Organism: Carassius auratus. Proteins placed by automatic annotation (unreviewed entries).

Member: aldose 1-epimerase (EC 5.1.3.3). Genes: galm (A0A6P6LA29)
  alpha-D-glucose = beta-D-glucose [RHEA:10264]
  alpha-D-galactose = beta-D-galactose [RHEA:28675]
Member: hexokinase (EC 2.7.1.1); glucokinase (EC 2.7.1.2). Genes: LOC113057139 (A0A6P6L677), LOC113112776 (A0A6P6QLJ3)
  D-glucose + ATP = D-glucose 6-phosphate + ADP + H(+) [RHEA:17825]
  a D-hexose + ATP = a D-hexose 6-phosphate + ADP + H(+) [RHEA:22740]
Member: hexokinase (EC 2.7.1.1); glucokinase (EC 2.7.1.2). Genes: C7EDD1, LOC113048733 (A0A6P6K3A1), hk2 (A0A6P6MW42), LOC113112726 (A0A6P6QME6), LOC113113258 (A0A6P6QNT9)
  D-glucose + ATP = D-glucose 6-phosphate + ADP + H(+) [RHEA:17825]
  a D-hexose + ATP = a D-hexose 6-phosphate + ADP + H(+) [RHEA:22740]
  D-fructose + ATP = D-fructose 6-phosphate + ADP + H(+) [RHEA:16125]
Member: hexokinase (EC 2.7.1.1); glucokinase (EC 2.7.1.2). Genes: gck (A0A6P6MUG0), LOC113107749 (A0A6P6PYJ8)
  D-glucose + ATP = D-glucose 6-phosphate + ADP + H(+) [RHEA:17825]
  a D-hexose + ATP = a D-hexose 6-phosphate + ADP + H(+) [RHEA:22740]
  D-fructose + ATP = D-fructose 6-phosphate + ADP + H(+) [RHEA:16125]
  D-mannose + ATP = D-mannose 6-phosphate + ADP + H(+) [RHEA:11028]

Pathway: hexose metabolism (carbohydrate metabolism) in Carassius auratus.
